# Cobalamin transport and metabolism - Paenibacillus hexagrammi
KEGG pathway phex04980
Organism: Paenibacillus hexagrammi (Prokaryotes > Bacteria > Bacilli > Paenibacillus)
The steps and any description are KEGG's general ones. This genome's genes are matched to them by orthology.
Only part of this genome's gene assignments is listed here.
Class: Organismal Systems > Digestive system

Interactions and regulation (reference wiring, genes placed by orthology):
  Key: -> activation, -| inhibition, => induced expression, =| repressed expression, --- binding, -+- dissociation, ..> indirect effect, -/- lost interaction, ... state change.
  L0M14_04630 [MMAB] -> Cob(II)alamin (binding/association)

Genes:
  L0M14_04630: cob(I)yrinic acid a,c-diamide adenosyltransferase [K00798; EC 2.5.1.17]
